Pyrimidine degradation in Cryomorphaceae bacterium ECT2AJA-044

Genome GCA_017798125.1 (Bacteroidota); 3 of 7 orthologous groups present.

- RidA, Enamine deaminase RidA (COG0251; EC 3.5.99.10): HZ996_03890 (QTN38317.1, 142 aa), HZ996_10955 (QTN39635.1, 125 aa)
- NfnB, Malonic semialdehyde reductase (COG0778; EC 1.1.1.298): HZ996_00170 (QTN37616.1, 201 aa), HZ996_04380 (QTN38411.1, 222 aa), HZ996_10265 (QTN39505.1, 197 aa)
- RutF, NADH-flavin reductase (COG1853; EC 1.5.1.42): HZ996_00720 (QTN37714.1, 300 aa), HZ996_07075 (QTN38910.1, 221 aa)
Not found in this genome: SsuD (COG2141), PncA (COG1335), YdfG (COG4221), UraA (COG2233)
